One subsystem of AGORA2 Bifidobacterium longum ERR2221351, a genome-scale metabolic model of Bifidobacterium longum ERR2221351, version 2.01: 6 reactions and 7 genes.

1. glutamate racemase, EC 5.1.1.3
   D-Glutamate <=> L-glutamate  (cytosol)
   Genes: ERR2221351.contigs.RAST.CDS.682

2. Glutamine Synthetase, EC 6.3.1.2
   ATP + L-glutamate + Ammonium => ADP + L-glutamine + H+ + phosphate  (cytosol)
   Genes: ERR2221351.contigs.RAST.CDS.1136 or ERR2221351.contigs.RAST.CDS.1595

3. glutaminase, EC 1.4.1.13, 1.4.7.1, 3.5.1.2, 3.5.1.38, 4.3.3.6, 6.3.4.2, 6.3.5.2, 6.3.5.4, 6.3.5.5
   L-glutamine + H2O => L-glutamate + Ammonium  (cytosol)
   Genes: ERR2221351.contigs.RAST.CDS.1479

4. Glutamate Decarboxylase, EC 4.1.1.15
   L-glutamate + H+ => 4-Aminobutanoate + CO2  (cytosol)

5. glutamate dehydrogenase (NADP), EC 1.4.1.4
   L-glutamate + H2O + NADP+ <=> 2-Oxoglutarate + H+ + NADPH + Ammonium  (cytosol)
   Genes: ERR2221351.contigs.RAST.CDS.243

6. L-Glutamate:NADP+ oxidoreductase (transaminating), EC 1.4.1.13
   2 L-glutamate + NADP+ <=> 2-Oxoglutarate + L-glutamine + H+ + NADPH  (cytosol)
   Genes: ERR2221351.contigs.RAST.CDS.1246 and ERR2221351.contigs.RAST.CDS.1245

Genes: ERR2221351.contigs.RAST.CDS.1136, ERR2221351.contigs.RAST.CDS.1595, ERR2221351.contigs.RAST.CDS.243, ERR2221351.contigs.RAST.CDS.1479, ERR2221351.contigs.RAST.CDS.1246, ERR2221351.contigs.RAST.CDS.1245, ERR2221351.contigs.RAST.CDS.682

Subsystem: Glutamate metabolism